Organism: Cucumis sativus
Source: MapMan bin assignment (MapMan store resource 536)

Genes assigned to this bin (1):
- csav3_5g008150

MapMan bin: Vesicle trafficking > multi-pathway trafficking regulation > clathrin coated vesicle (CCV) machinery > AP-3 cargo adaptor complex > large subunit beta (AP3B)
Identifier: 22.5.1.4.2
Parent bin: Vesicle trafficking > multi-pathway trafficking regulation > clathrin coated vesicle (CCV) machinery > AP-3 cargo adaptor complex
